# Protein translocation > nucleus > nucleocytoplasmic transport > nuclear pore complex (NPC) > outer ring

Organism: Quercus lobata
Source: MapMan bin assignment (PLAZA 5.0)

Protein translocation > nucleus > nucleocytoplasmic transport > nuclear pore complex (NPC) > outer ring > scaffold nucleoporin (NUP160) (1):
- QL10p065261

Protein translocation > nucleus > nucleocytoplasmic transport > nuclear pore complex (NPC) > outer ring > scaffold nucleoporin (ELYS) (1):
HOS1

Protein translocation > nucleus > nucleocytoplasmic transport > nuclear pore complex (NPC) > outer ring > scaffold nucleoporin (NUP107) (1):
- QL05p003662

Protein translocation > nucleus > nucleocytoplasmic transport > nuclear pore complex (NPC) > outer ring > scaffold nucleoporin (NUP133) (1):
LOC115955464

Protein translocation > nucleus > nucleocytoplasmic transport > nuclear pore complex (NPC) > outer ring > scaffold nucleoporin (NUP96/MOS3) (1):
SAR3

Protein translocation > nucleus > nucleocytoplasmic transport > nuclear pore complex (NPC) > outer ring > scaffold nucleoporin (NUP75/85) (1):
- LOC115971777 (nuclear pore complex Nup85-like protein)

Protein translocation > nucleus > nucleocytoplasmic transport > nuclear pore complex (NPC) > outer ring > scaffold nucleoporin (NUP43) (1):
LOC115977298

Protein translocation > nucleus > nucleocytoplasmic transport > nuclear pore complex (NPC) > outer ring > scaffold nucleoporin (ALADIN) (2):
QL07p014493, QL07p014498

Protein translocation > nucleus > nucleocytoplasmic transport > nuclear pore complex (NPC) > outer ring > scaffold nucleoporin (RAE1) (2):
- QL05p034606
- QL05p034855

Identifier: 23.5.1.1.1
Parent bin: Protein translocation > nucleus > nucleocytoplasmic transport > nuclear pore complex (NPC)
Child terms with annotated genes: Protein translocation > nucleus > nucleocytoplasmic transport > nuclear pore complex (NPC) > outer ring > scaffold nucleoporin (NUP160) (1); Protein translocation > nucleus > nucleocytoplasmic transport > nuclear pore complex (NPC) > outer ring > scaffold nucleoporin (ELYS) (1); Protein translocation > nucleus > nucleocytoplasmic transport > nuclear pore complex (NPC) > outer ring > scaffold nucleoporin (NUP107) (1); Protein translocation > nucleus > nucleocytoplasmic transport > nuclear pore complex (NPC) > outer ring > scaffold nucleoporin (NUP133) (1); Protein translocation > nucleus > nucleocytoplasmic transport > nuclear pore complex (NPC) > outer ring > scaffold nucleoporin (NUP96/MOS3) (1); Protein translocation > nucleus > nucleocytoplasmic transport > nuclear pore complex (NPC) > outer ring > scaffold nucleoporin (NUP75/85) (1); Protein translocation > nucleus > nucleocytoplasmic transport > nuclear pore complex (NPC) > outer ring > scaffold nucleoporin (NUP43) (1); Protein translocation > nucleus > nucleocytoplasmic transport > nuclear pore complex (NPC) > outer ring > scaffold nucleoporin (ALADIN) (2); Protein translocation > nucleus > nucleocytoplasmic transport > nuclear pore complex (NPC) > outer ring > scaffold nucleoporin (RAE1) (2)
